MapMan bin: Solute transport > channels > MIP family > small basic intrinsic protein (SIP)
Species: Allium sativum
Database: MapMan bin assignment (PLAZA 5.0)
Identifier: 24.3.1.4
Parent bin: Solute transport > channels > MIP family

Genes assigned to this bin (9):
- Asa1G02382
- Asa1G03492
- Asa2G02705
- Asa2G06610
- Asa4G03946
- Asa4G03958
- Asa7G05110
- Asa7G06164
- Asa7G06165
